# Cell wall organisation > cellulose > cellulose synthase complex (CSC) > secondary cell wall CSC > regulatory protein (TED)

Organism: Allium sativum
Source: MapMan bin assignment (PLAZA 5.0)

Genes assigned to this bin (3):
- Asa7G06707
- Asa2G06333
- Asa7G06708

Identifier: 21.1.1.5.1
Parent bin: Cell wall organisation > cellulose > cellulose synthase complex (CSC) > secondary cell wall CSC
